# Secondary metabolism > terpenoids > carotenoid biosynthesis > xanthophylls

Organism: Calamus simplicifolius
Source: MapMan bin assignment (PLAZA 5.0)

Secondary metabolism > terpenoids > carotenoid biosynthesis > xanthophylls > carotenoid hydroxylase activities (6):
CALSI_Maker00018184, CALSI_Maker00045790, CALSI_Maker00027516, CALSI_Maker00004562, CALSI_Maker00020084, CALSI_Maker00035968

Secondary metabolism > terpenoids > carotenoid biosynthesis > xanthophylls > violaxanthin de-epoxidase (VDE) (1):
CALSI_Maker00038691

Secondary metabolism > terpenoids > carotenoid biosynthesis > xanthophylls > zeaxanthin epoxidase (ZEP) (1):
CALSI_Maker00019680

Secondary metabolism > terpenoids > carotenoid biosynthesis > xanthophylls > neoxanthin synthase (ABA4) (1):
CALSI_Maker00025984

Secondary metabolism > terpenoids > carotenoid biosynthesis > xanthophylls > neoxanthin biosynthesis cofactor (NXD1) (1):
CALSI_Maker00026278

Identifier: 9.1.6.2
Parent bin: Secondary metabolism > terpenoids > carotenoid biosynthesis
Child terms with annotated genes: Secondary metabolism > terpenoids > carotenoid biosynthesis > xanthophylls > carotenoid hydroxylase activities (6); Secondary metabolism > terpenoids > carotenoid biosynthesis > xanthophylls > violaxanthin de-epoxidase (VDE) (1); Secondary metabolism > terpenoids > carotenoid biosynthesis > xanthophylls > zeaxanthin epoxidase (ZEP) (1); Secondary metabolism > terpenoids > carotenoid biosynthesis > xanthophylls > neoxanthin synthase (ABA4) (1); Secondary metabolism > terpenoids > carotenoid biosynthesis > xanthophylls > neoxanthin biosynthesis cofactor (NXD1) (1)
